Organism: Streptomyces antimycoticus. Proteins placed by automatic annotation (unreviewed entries).

Sub-pathway: isopentenyl diphosphate from 1-deoxy-D-xylulose 5-phosphate
Step 1 of 6: 1-deoxy-D-xylulose-5-phosphate reductoisomerase (EC 1.1.1.267). Genes: dxr (SANT12839_067640, A0A4D4KC53)
  2-C-methyl-D-erythritol 4-phosphate + NADP(+) = 1-deoxy-D-xylulose 5-phosphate + NADPH + H(+) [RHEA:13717]
Step 2 of 6: 2-C-methyl-D-erythritol 4-phosphate cytidylyltransferase (EC 2.7.7.60). Genes: ispD (SANT12839_045390, A0A4D4KBE8)
  2-C-methyl-D-erythritol 4-phosphate + CTP + H(+) = 4-CDP-2-C-methyl-D-erythritol + diphosphate [RHEA:13429]
Step 3 of 6: 4-(cytidine 5'-diphospho)-2-C-methyl-D-erythritol kinase (EC 2.7.1.148). Genes: ispE (SANT12839_058330, A0A4D4K758)
  4-CDP-2-C-methyl-D-erythritol + ATP = 4-CDP-2-C-methyl-D-erythritol 2-phosphate + ADP + H(+) [RHEA:18437]
Step 4 of 6: 2-C-methyl-D-erythritol 2,4-cyclodiphosphate synthase (EC 4.6.1.12). Genes: ispF (SANT12839_045380, A0A4D4KA84)
  4-CDP-2-C-methyl-D-erythritol 2-phosphate = 2-C-methyl-D-erythritol 2,4-cyclic diphosphate + CMP [RHEA:23864]
Step 5 of 6: (E)-4-hydroxy-3-methylbut-2-enyl-diphosphate synthase (flavodoxin) (EC 1.17.7.3). Genes: gcpE (SANT12839_025190, A0A4D4K5L5), ispG2_2 (SANT12839_076530, A0A4D4KC99), ispG2_1 (SANT12839_067660, A0A4D4KCK4)
  (2E)-4-hydroxy-3-methylbut-2-enyl diphosphate + oxidized [flavodoxin] + H2O + 2 H(+) = 2-C-methyl-D-erythritol 2,4-cyclic diphosphate + reduced [flavodoxin] [RHEA:43604]
Step 6 of 6: 4-hydroxy-3-methylbut-2-enyl diphosphate reductase (EC 1.17.7.4). Genes: ispH1 (SANT12839_025150, A0A4D4K6U4)
  isopentenyl diphosphate + 2 oxidized [2Fe-2S]-[ferredoxin] + H2O = (2E)-4-hydroxy-3-methylbut-2-enyl diphosphate + 2 reduced [2Fe-2S]-[ferredoxin] + 2 H(+) [RHEA:24488]
  dimethylallyl diphosphate + 2 oxidized [2Fe-2S]-[ferredoxin] + H2O = (2E)-4-hydroxy-3-methylbut-2-enyl diphosphate + 2 reduced [2Fe-2S]-[ferredoxin] + 2 H(+) [RHEA:24825]
Step 6 of 6: 4-hydroxy-3-methylbut-2-enyl diphosphate reductase (EC 1.17.7.4). Genes: ispH (SANT12839_060500, A0A4D4KEZ9)
  dimethylallyl diphosphate + 2 oxidized [2Fe-2S]-[ferredoxin] + H2O = (2E)-4-hydroxy-3-methylbut-2-enyl diphosphate + 2 reduced [2Fe-2S]-[ferredoxin] + 2 H(+) [RHEA:24825]
  isopentenyl diphosphate + 2 oxidized [2Fe-2S]-[ferredoxin] + H2O = (2E)-4-hydroxy-3-methylbut-2-enyl diphosphate + 2 reduced [2Fe-2S]-[ferredoxin] + 2 H(+) [RHEA:24488]

Pathway: isopentenyl diphosphate biosynthesis via DXP pathway (isoprenoid biosynthesis) in Streptomyces antimycoticus.
